Phosphatidylethanolamine biosynthesis in Microstroma glucosiphilum

Class: Phospholipid metabolism. Proteins placed by automatic annotation (unreviewed entries).

Sub-pathway: phosphatidylethanolamine from CDP-diacylglycerol
Step 2 of 2: phosphatidylserine decarboxylase (EC 4.1.1.65). Genes: PSD1 (BCV69DRAFT_262459, A0A316U2C9), PSD2 (BCV69DRAFT_275124, A0A316UED3)
  a 1,2-diacyl-sn-glycero-3-phospho-L-serine + H(+) = a 1,2-diacyl-sn-glycero-3-phosphoethanolamine + CO2 [RHEA:20828]

Not placed at a step:
Other members. Genes: BCV69DRAFT_31889 (A0A316U9T1)
